AMP biosynthesis via de novo pathway in Shewanella baltica OS155

Class: Purine metabolism. Proteins placed by automatic annotation (unreviewed entries).

Sub-pathway: AMP from IMP
Step 1 of 2: adenylosuccinate synthase (EC 6.3.4.4). Genes: purA (Sbal_3193, A3D7G1), purA (Sbal_3649, A3D8R1)
  IMP + L-aspartate + GTP = N(6)-(1,2-dicarboxyethyl)-AMP + GDP + phosphate + 2 H(+) [RHEA:15753]
Step 2 of 2: adenylosuccinate lyase (EC 4.3.2.2). Genes: Sbal_2480 (A3D5G0)
  (2S)-2-[5-amino-1-(5-phospho-beta-D-ribosyl)imidazole-4-carboxamido]succinate = 5-amino-1-(5-phospho-beta-D-ribosyl)imidazole-4-carboxamide + fumarate [RHEA:23920]
  N(6)-(1,2-dicarboxyethyl)-AMP = fumarate + AMP [RHEA:16853]
